Organism: Anaerococcus hydrogenalis ACS-025-V-Sch4. Proteins placed by automatic annotation (unreviewed entries).

Sub-pathway: S-adenosyl-L-methionine from L-methionine
Step 1 of 1: methionine adenosyltransferase (EC 2.5.1.6). Genes: metK (HMPREF9246_1586, F0GY40)
  L-methionine + ATP + H2O = S-adenosyl-L-methionine + phosphate + diphosphate [RHEA:21080]

Pathway: S-adenosyl-L-methionine biosynthesis (amino-acid biosynthesis) in Anaerococcus hydrogenalis ACS-025-V-Sch4.
